One subsystem of EMBL GEMs Geodermatophilus taihuensis DSM 45962, a genome-scale metabolic model of Geodermatophilus taihuensis DSM 45962: 20 reactions and 16 genes.
The model file names no subsystems; reactions are grouped by the subsystem or pathway that their identifiers have in BiGG, VMH, KEGG or MetaCyc, so a group may be only a fragment of its pathway.

- Acetyl-CoA + L-Homoserine <-> CoA + O Acetyl L homoserine in the cytosol. Homoserine O trans acetylase (EC 2.3.1.31), encoded by WP_091554396.1 or WP_091558844.1 or WP_091563824.1.
- Hydrogen sulfide + O Acetyl L homoserine -> Acetate + H+ + L-Homocysteine in the cytosol. O acetylhomoserine  thiol  lyase (EC 2.5.1.49), encoded by WP_091558844.1.
- S-Adenosyl-L-homocysteine + H2O <-> Adenosine + L-Homocysteine in the cytosol. Adenosylhomocysteinase (EC 3.3.1.1), encoded by WP_091555557.1.
- L-Homocysteine + L-Serine -> L-Cystathionine + H2O in the cytosol. Cystathionine beta synthase (EC 4.2.1.22), encoded by WP_091555664.1.
- L-Cystathionine + H2O -> 2-Oxobutanoate + L-Cysteine + Ammonium in the cytosol. Cystathionine g lyase (EC 4.4.1.1), encoded by WP_091555889.1.
- L-Cysteine + O-Succinyl-L-homoserine -> L-Cystathionine + H+ + Succinate in the cytosol. O-succinylhomoserine lyase (L-cysteine) (EC 2.5.1.48), encoded by WP_091555889.1 or WP_091558844.1.
- L-Cystathionine + H2O -> L-Homocysteine + Ammonium + Pyruvate in the cytosol. Cystathionine b-lyase (EC 4.4.1.8), encoded by WP_091554400.1.
- S-Adenosyl-L-methionine + L-Homocysteine -> S-Adenosyl-L-homocysteine + H+ + L-Methionine in the cytosol. Homocysteine S-methyltransferase (EC 2.1.1.10), encoded by WP_091555150.1 or WP_091563400.1.
- S-Adenosyl-L-methionine + Cytosine <-> S-Adenosyl-L-homocysteine + H+ + 5-Methylcytosine in the cytosol. Cytosine 5 methyltransferase (EC 2.1.1.37), no gene assigned.
- ATP + H2O + L-Methionine -> S-Adenosyl-L-methionine + Phosphate + Diphosphate in the cytosol. Methionine adenosyltransferase (EC 2.5.1.6), encoded by WP_091562877.1.
- H2O + L-Methionine -> 2-Oxobutanoate + Ammonium + Methanethiol in the cytosol. Methionine g lyase (EC 4.4.1.11), encoded by WP_091555889.1.
- Hydrogen peroxide + L-Methionine -> H2O + L-Methionine Sulfoxide in the cytosol. Methionine oxidation (spontaneous), spontaneous (no gene).
- L-Methionine Sulfoxide + Reduced thioredoxin -> H2O + L-Methionine + Oxidized thioredoxin in the cytosol. L-methionine-S-oxide reductase (EC 1.8.4.14), encoded by (WP_091553232.1 and WP_091553616.1) or (WP_091553232.1 and WP_091555155.1).
- Hydrogen peroxide + L-Methionine -> H2O + L-methionine-R-sulfoxide in the cytosol. Methionine oxidation 2 (spontaneous), spontaneous (no gene).
- L-methionine-R-sulfoxide + Reduced thioredoxin -> H2O + L-Methionine + Oxidized thioredoxin in the cytosol. L-methionine-R-sulfoxide reductase (EC 1.8.4.14), encoded by WP_091559662.1.
- 5-Methyltetrahydrofolate + L-Homocysteine -> H+ + L-Methionine + 5,6,7,8-Tetrahydrofolate in the cytosol. Methionine synthase (EC 2.1.1.13), encoded by WP_091560611.1 or WP_091564180.1.
- 5-Methyltetrahydrofolate + L-Homocysteine -> L-Methionine + 5,6,7,8-Tetrahydrofolate in the cytosol. METS (EC 2.1.1.13), encoded by WP_091560611.1.
- L-Homoserine + Succinyl-CoA -> CoA + O-Succinyl-L-homoserine in the cytosol. Homoserine O-succinyltransferase (EC 2.3.1.46), no gene assigned.
- Hydrogen sulfide + O-Succinyl-L-homoserine -> H+ + L-Homocysteine + Succinate in the cytosol. O-succinylhomoserine lyase (H2S) (EC 2.5.1.48), encoded by WP_091555889.1 or WP_091558844.1.
- H2O + O-Succinyl-L-homoserine -> 2-Oxobutanoate + H+ + Ammonium + Succinate in the cytosol. O succinylhomoserine lyase  elimination   reversible (EC 4.2.99.9), encoded by WP_091555889.1.

Subsystem: Methionine Metabolism